MapMan bin: Protein homeostasis > protein quality control > ER Quality Control (ERQC) machinery > calnexin/calreticulin chaperone system > alpha-1,2 mannosidase (MNS)
Species: Olea europaea
Database: MapMan bin assignment (PLAZA 5.0)
Identifier: 19.1.1.1.3
Parent bin: Protein homeostasis > protein quality control > ER Quality Control (ERQC) machinery > calnexin/calreticulin chaperone system

Genes assigned to this bin (1):
- Oeu042445.1
